Organism: Periweissella cryptocerci. Proteins placed by automatic annotation (unreviewed entries).

Sub-pathway: glycine from L-serine
Step 1 of 1: glycine hydroxymethyltransferase (EC 2.1.2.1). Genes: glyA (EQG49_09740, A0A4P6YVB0)
  (6R)-5,10-methylene-5,6,7,8-tetrahydrofolate + glycine + H2O = (6S)-5,6,7,8-tetrahydrofolate + L-serine [RHEA:15481]

Pathway: glycine biosynthesis (amino-acid biosynthesis) in Periweissella cryptocerci.
